UMP biosynthesis via de novo pathway in Dictyobacter aurantiacus

Class: Pyrimidine metabolism. Proteins placed by automatic annotation (unreviewed entries).

Sub-pathway: (S)-dihydroorotate from bicarbonate
Step 1 of 3: carbamoyl-phosphate synthase (glutamine-hydrolyzing) (EC 6.3.5.5); glutaminase (EC 3.5.1.2). Genes: carA_1 (KDAU_03220, A0A401Z820), carA_2 (KDAU_13240, A0A401ZAV9)
  hydrogencarbonate + L-glutamine + 2 ATP + H2O = carbamoyl phosphate + L-glutamate + 2 ADP + phosphate + 2 H(+) [RHEA:18633]
  L-glutamine + H2O = L-glutamate + NH4(+) [RHEA:15889]
Step 2 of 3: aspartate carbamoyltransferase (EC 2.1.3.2). Genes: KDAU_03230 (A0A401Z812)
  carbamoyl phosphate + L-aspartate = N-carbamoyl-L-aspartate + phosphate + H(+) [RHEA:20013]

Sub-pathway: orotate from (S)-dihydroorotate (quinone route)
Step 1 of 1: dihydroorotate dehydrogenase (quinone) (EC 1.3.5.2). Genes: pyrD (KDAU_71470, A0A401ZSD4)
  (S)-dihydroorotate + a quinone = orotate + a quinol [RHEA:30187]

Sub-pathway: UMP from orotate
Step 1 of 2: orotate phosphoribosyltransferase (EC 2.4.2.10). Genes: pyrE_1 (KDAU_01520, A0A401Z7J1), pyrE_2 (KDAU_03200, A0A401Z803)
  orotidine 5'-phosphate + diphosphate = orotate + 5-phospho-alpha-D-ribose 1-diphosphate [RHEA:10380]
Step 2 of 2: orotidine-5'-phosphate decarboxylase (EC 4.1.1.23). Genes: pyrF (KDAU_03190, A0A401Z7Z6)
  orotidine 5'-phosphate + H(+) = UMP + CO2 [RHEA:11596]

Not placed at a step:
Other members. Genes: KDAU_38720 (A0A401ZI77)
